Pathway: Sulfur relay system - Streptococcus sp. NPS 308
KEGG pathway strn04122
Organism: Streptococcus sp. NPS 308 (Prokaryotes > Bacteria > Bacilli > Streptococcus)
Derived from the reference map by orthology, which does not show that the pathway is active here.
Class: Genetic Information Processing > Folding, sorting and degradation

[Interactions and regulation (reference wiring, genes placed by orthology)]
  iscS_1/iscS_2 activates thiI.

[Genes]
  iscS_1 (SNAG_0948): cysteine desulfurase [K04487; EC 2.8.1.7]
  iscS_2 (SNAG_1288): cysteine desulfurase [K04487; EC 2.8.1.7]
  mnmA (SNAG_1769): tRNA-specific 2-thiouridylase MnmA [K00566; EC 2.8.1.13]
  thiI (SNAG_1287): putative tRNA sulfurtransferase [K03151; EC 2.8.1.4]
